# Protein biosynthesis > translation elongation > eEF2 mRNA-translocation factor activity > regulatory eEF2 diphthamide-modification > diphthine methyl ester synthase (DPH5)

Organism: Oryza sativa Kitaake
Source: MapMan bin assignment (PLAZA 5.0)

Genes assigned to this bin (1):
- OsKitaake03g181500

Identifier: 17.5.2.2.5
Parent bin: Protein biosynthesis > translation elongation > eEF2 mRNA-translocation factor activity > regulatory eEF2 diphthamide-modification
